Glycolysis in Cadophora malorum

Class: Carbohydrate degradation. Proteins placed by automatic annotation (unreviewed entries).

Sub-pathway: D-glyceraldehyde 3-phosphate and glycerone phosphate from D-glucose
Step 1 of 4: hexokinase (EC 2.7.1.1). Genes: IFR04_010574 (A0A8H7W8K4)
  a D-hexose + ATP = a D-hexose 6-phosphate + ADP + H(+) [RHEA:22740]
  D-fructose + ATP = D-fructose 6-phosphate + ADP + H(+) [RHEA:16125]
Step 2 of 4: glucose-6-phosphate isomerase (EC 5.3.1.9). Genes: pgi (IFR04_009932, A0A8H7W6A5)
  alpha-D-glucose 6-phosphate = beta-D-fructose 6-phosphate [RHEA:11816]
Step 3 of 4: 6-phosphofructokinase (EC 2.7.1.11). Genes: IFR04_015464 (A0A8H7T1Q7)
  beta-D-fructose 6-phosphate + ATP = beta-D-fructose 1,6-bisphosphate + ADP + H(+) [RHEA:16109]
Step 4 of 4: fructose-bisphosphate aldolase (EC 4.1.2.13). Genes: IFR04_008574 (A0A8H7TGB6), IFR04_006108 (A0A8H7TK61), IFR04_008652 (A0A8H7W5T2), IFR04_001205 (A0A8H7WIR0)
  beta-D-fructose 1,6-bisphosphate = D-glyceraldehyde 3-phosphate + dihydroxyacetone phosphate [RHEA:14729]

Sub-pathway: D-glyceraldehyde 3-phosphate from glycerone phosphate
Step 1 of 1: triose-phosphate isomerase (EC 5.3.1.1). Genes: IFR04_009815 (A0A8H7TBW5), TPI1 (IFR04_000479, A0A8H7WJY4)
  D-glyceraldehyde 3-phosphate = dihydroxyacetone phosphate [RHEA:18585]

Sub-pathway: pyruvate from D-glyceraldehyde 3-phosphate
Step 1 of 5: glyceraldehyde-3-phosphate dehydrogenase (phosphorylating) (EC 1.2.1.12); glyceraldehyde-3-phosphate dehydrogenase (NAD(P)(+)) (phosphorylating) (EC 1.2.1.59). Genes: IFR04_003447 (A0A8H7WEQ9)
  D-glyceraldehyde 3-phosphate + phosphate + NAD(+) = (2R)-3-phospho-glyceroyl phosphate + NADH + H(+) [RHEA:10300]
Step 3 of 5: phosphoglycerate mutase (2,3-diphosphoglycerate-dependent) (EC 5.4.2.11); phosphoglycerate mutase (2,3-diphosphoglycerate-independent) (EC 5.4.2.12). Genes: IFR04_008390 (A0A8H7W5M1)
  (2R)-2-phosphoglycerate = (2R)-3-phosphoglycerate [RHEA:15901]
Step 4 of 5: phosphopyruvate hydratase (EC 4.2.1.11). Genes: IFR04_015071 (A0A8H7VZT4), IFR04_001041 (A0A8H7WJ49)
  (2R)-2-phosphoglycerate = phosphoenolpyruvate + H2O [RHEA:10164]
Step 5 of 5: pyruvate kinase (EC 2.7.1.40). Genes: PKI1 (IFR04_010069, A0A8H7TBG4)
  pyruvate + ATP = phosphoenolpyruvate + ADP + H(+) [RHEA:18157]

Not placed at a step:
Other members. Genes: IFR04_013270 (A0A8H7T547), IFR04_006669 (A0A8H7WAQ4), IFR04_001987 (A0A8H7WHE1)
